# Lipoic acid metabolism - Pyricularia pennisetigena
KEGG pathway ppei00785
Organism: Pyricularia pennisetigena (Eukaryotes > Fungi > Ascomycetes > Sordariomycetes)
Genes are placed on KEGG's reference pathway by orthology. The organism may not use every step.
Class: Metabolism > Metabolism of cofactors and vitamins

## Lipoic acid biosynthesis, eukaryotes, octanoyl-ACP => dihydrolipoyl-H (module M00882, complete in this genome)
Step 1: Octanoyl-[acp] => [Glycine cleavage system H]-N6-octanoyl-L-lysine. Octanoyl-[acp] + Glycine cleavage system H <=> [Glycine cleavage system H]-N6-octanoyl-L-lysine + Acyl-carrier protein (R12428, EC 2.3.1.181). Catalysed by lipoyl(octanoyl) transferase 2: PpBr36_10156.
Step 2: [Glycine cleavage system H]-N6-octanoyl-L-lysine => Dihydrolipoylprotein. [Glycine cleavage system H]-N6-octanoyl-L-lysine + [Fe-S] cluster scaffold protein carrying a [4Fe-4S]2+ cluster + 2 S-Adenosyl-L-methionine + 2 Reduced [2Fe-2S] ferredoxin + 8 H+ <=> Dihydrolipoylprotein + [Fe-S] cluster scaffold protein + 2 Hydrogen sulfide + 4 Fe2+ + 2 L-Methionine + 2 5'-Deoxyadenosine + 2 Oxidized [2Fe-2S] ferredoxin (R12424, EC 2.8.1.8). Catalysed by lipoyl synthase: PpBr36_09742.

## Further reactions
* [Lipoyl-carrier protein E2]-N6-octanoyl-L-lysine => Enzyme N6-(dihydrolipoyl)lysine. [Lipoyl-carrier protein E2]-N6-octanoyl-L-lysine + [Fe-S] cluster scaffold protein carrying a [4Fe-4S]2+ cluster + 2 S-Adenosyl-L-methionine + 2 Reduced [2Fe-2S] ferredoxin + 8 H+ <=> Enzyme N6-(dihydrolipoyl)lysine + [Fe-S] cluster scaffold protein + 2 Hydrogen sulfide + 4 Fe2+ + 2 L-Methionine + 2 5'-Deoxyadenosine + 2 Oxidized [2Fe-2S] ferredoxin (R12423, EC 2.8.1.8). Catalysed by lipoyl synthase: PpBr36_09742.
* Pyruvate + Thiamin diphosphate => 2-(alpha-Hydroxyethyl)thiamine diphosphate. Pyruvate + Thiamin diphosphate <=> 2-(alpha-Hydroxyethyl)thiamine diphosphate + CO2 (R00014, EC 1.2.4.1). Catalysed by pyruvate dehydrogenase E1 component subunit alpha: PpBr36_05958; pyruvate dehydrogenase E1 component subunit beta: PpBr36_10035.
* 2-(alpha-Hydroxyethyl)thiamine diphosphate + Enzyme N6-(lipoyl)lysine <=> [Dihydrolipoyllysine-residue acetyltransferase] S-acetyldihydrolipoyllysine + Thiamin diphosphate (R03270, EC 1.2.4.1). Catalysed by pyruvate dehydrogenase E1 component subunit alpha: PpBr36_05958; pyruvate dehydrogenase E1 component subunit beta: PpBr36_10035.
* [Dihydrolipoyllysine-residue acetyltransferase] S-acetyldihydrolipoyllysine => Acetyl-CoA + Enzyme N6-(dihydrolipoyl)lysine. Acetyl-CoA + Enzyme N6-(dihydrolipoyl)lysine <=> CoA + [Dihydrolipoyllysine-residue acetyltransferase] S-acetyldihydrolipoyllysine (R02569, EC 2.3.1.12). Catalysed by pyruvate dehydrogenase E2 component (dihydrolipoyllysine-residue acetyltransferase): PpBr36_04059.
* Glycine + Lipoylprotein <=> [Protein]-S8-aminomethyldihydrolipoyllysine + CO2 (R03425, EC 1.4.4.2). Catalysed by glycine cleavage system P protein (glycine dehydrogenase): PpBr36_09499.
* Links Enzyme N6-(dihydrolipoyl)lysine + 2-Methylpropanoyl-CoA and [Dihydrolipoyllysine-residue (2-methylpropanoyl)transferase] S-(2-methylpropanoyl)dihydrolipoyllysine. 2-Methylpropanoyl-CoA + Enzyme N6-(dihydrolipoyl)lysine <=> CoA + [Dihydrolipoyllysine-residue (2-methylpropanoyl)transferase] S-(2-methylpropanoyl)dihydrolipoyllysine (R02662, EC 2.3.1.168). Catalysed by 2-oxoisovalerate dehydrogenase E2 component (dihydrolipoyl transacylase): PpBr36_00235.
* Links Enzyme N6-(dihydrolipoyl)lysine + (S)-2-Methylbutanoyl-CoA and [Dihydrolipoyllysine-residue (2-methylpropanoyl)transferase] S-(2-methylbutanoyl)dihydrolipoyllysine. (S)-2-Methylbutanoyl-CoA + Enzyme N6-(dihydrolipoyl)lysine <=> CoA + [Dihydrolipoyllysine-residue (2-methylpropanoyl)transferase] S-(2-methylbutanoyl)dihydrolipoyllysine (R03174, EC 2.3.1.168). Catalysed by 2-oxoisovalerate dehydrogenase E2 component (dihydrolipoyl transacylase): PpBr36_00235.
* Links Enzyme N6-(dihydrolipoyl)lysine + 3-Methylbutanoyl-CoA and [Dihydrolipoyllysine-residue (2-methylpropanoyl)transferase] S-(3-methylbutanoyl)dihydrolipoyllysine. 3-Methylbutanoyl-CoA + Enzyme N6-(dihydrolipoyl)lysine <=> CoA + [Dihydrolipoyllysine-residue (2-methylpropanoyl)transferase] S-(3-methylbutanoyl)dihydrolipoyllysine (R04097, EC 2.3.1.168). Catalysed by 2-oxoisovalerate dehydrogenase E2 component (dihydrolipoyl transacylase): PpBr36_00235.
* 2-Oxoglutarate + Thiamin diphosphate => 3-Carboxy-1-hydroxypropyl-ThPP. 2-Oxoglutarate + Thiamin diphosphate <=> 3-Carboxy-1-hydroxypropyl-ThPP + CO2 (R00621, EC 1.2.4.2). Catalysed by 2-oxoglutarate dehydrogenase E1 component: PpBr36_06275.
* 3-Carboxy-1-hydroxypropyl-ThPP + Enzyme N6-(lipoyl)lysine <=> [Dihydrolipoyllysine-residue succinyltransferase] S-succinyldihydrolipoyllysine + Thiamin diphosphate (R03316, EC 1.2.4.2). Catalysed by 2-oxoglutarate dehydrogenase E1 component: PpBr36_06275.
* Links Thiamin diphosphate + 3-Methyl-2-oxobutanoic acid and 2-Methyl-1-hydroxypropyl-ThPP. 3-Methyl-2-oxobutanoic acid + Thiamin diphosphate <=> 2-Methyl-1-hydroxypropyl-ThPP + CO2 (R07599, EC 1.2.4.4). Catalysed by 2-oxoisovalerate dehydrogenase E1 component subunit alpha: PpBr36_04299.
* Links 2-Methyl-1-hydroxypropyl-ThPP + Enzyme N6-(lipoyl)lysine and Thiamin diphosphate + [Dihydrolipoyllysine-residue (2-methylpropanoyl)transferase] S-(2-methylpropanoyl)dihydrolipoyllysine. 2-Methyl-1-hydroxypropyl-ThPP + Enzyme N6-(lipoyl)lysine <=> [Dihydrolipoyllysine-residue (2-methylpropanoyl)transferase] S-(2-methylpropanoyl)dihydrolipoyllysine + Thiamin diphosphate (R07600, EC 1.2.4.4). Catalysed by 2-oxoisovalerate dehydrogenase E1 component subunit alpha: PpBr36_04299.
* Links Thiamin diphosphate + 4-Methyl-2-oxopentanoate and 3-Methyl-1-hydroxybutyl-ThPP. 4-Methyl-2-oxopentanoate + Thiamin diphosphate <=> 3-Methyl-1-hydroxybutyl-ThPP + CO2 (R07601, EC 1.2.4.4). Catalysed by 2-oxoisovalerate dehydrogenase E1 component subunit alpha: PpBr36_04299.
* Links 3-Methyl-1-hydroxybutyl-ThPP + Enzyme N6-(lipoyl)lysine and Thiamin diphosphate + [Dihydrolipoyllysine-residue (2-methylpropanoyl)transferase] S-(3-methylbutanoyl)dihydrolipoyllysine. 3-Methyl-1-hydroxybutyl-ThPP + Enzyme N6-(lipoyl)lysine <=> [Dihydrolipoyllysine-residue (2-methylpropanoyl)transferase] S-(3-methylbutanoyl)dihydrolipoyllysine + Thiamin diphosphate (R07602, EC 1.2.4.4). Catalysed by 2-oxoisovalerate dehydrogenase E1 component subunit alpha: PpBr36_04299.
* Links Thiamin diphosphate + (S)-3-Methyl-2-oxopentanoic acid and 2-Methyl-1-hydroxybutyl-ThPP. (S)-3-Methyl-2-oxopentanoic acid + Thiamin diphosphate <=> 2-Methyl-1-hydroxybutyl-ThPP + CO2 (R07603, EC 1.2.4.4). Catalysed by 2-oxoisovalerate dehydrogenase E1 component subunit alpha: PpBr36_04299.
* Links 2-Methyl-1-hydroxybutyl-ThPP + Enzyme N6-(lipoyl)lysine and Thiamin diphosphate + [Dihydrolipoyllysine-residue (2-methylpropanoyl)transferase] S-(2-methylbutanoyl)dihydrolipoyllysine. 2-Methyl-1-hydroxybutyl-ThPP + Enzyme N6-(lipoyl)lysine <=> [Dihydrolipoyllysine-residue (2-methylpropanoyl)transferase] S-(2-methylbutanoyl)dihydrolipoyllysine + Thiamin diphosphate (R07604, EC 1.2.4.4). Catalysed by 2-oxoisovalerate dehydrogenase E1 component subunit alpha: PpBr36_04299.
* [Dihydrolipoyllysine-residue succinyltransferase] S-glutaryldihydrolipoyllysine => Enzyme N6-(dihydrolipoyl)lysine + Glutaryl-CoA. Glutaryl-CoA + Enzyme N6-(dihydrolipoyl)lysine <=> CoA + [Dihydrolipoyllysine-residue succinyltransferase] S-glutaryldihydrolipoyllysine (R02571, EC 2.3.1.61). Catalysed by 2-oxoglutarate dehydrogenase E2 component (dihydrolipoamide succinyltransferase): PpBr36_06273.
* [Dihydrolipoyllysine-residue succinyltransferase] S-succinyldihydrolipoyllysine => Succinyl-CoA + Enzyme N6-(dihydrolipoyl)lysine. Succinyl-CoA + Enzyme N6-(dihydrolipoyl)lysine <=> CoA + [Dihydrolipoyllysine-residue succinyltransferase] S-succinyldihydrolipoyllysine (R02570, EC 2.3.1.61). Catalysed by 2-oxoglutarate dehydrogenase E2 component (dihydrolipoamide succinyltransferase): PpBr36_06273.
* (R)-Lipoate => Lipoyl-AMP. ATP + (R)-Lipoate <=> Diphosphate + Lipoyl-AMP (R07770, EC 6.3.1.20). Catalysed by lipoate---protein ligase: PpBr36_06423.
* Octanoic acid => [Lipoyl-carrier protein E2]-N6-octanoyl-L-lysine. ATP + Octanoic acid + Lipoyl-carrier protein E2 <=> [Lipoyl-carrier protein E2]-N6-octanoyl-L-lysine + AMP + Diphosphate (R12429, EC 6.3.1.20). Catalysed by lipoate---protein ligase: PpBr36_06423.
* (R)-Lipoate => Lipoylprotein. ATP + (R)-Lipoate + Glycine cleavage system H <=> Lipoylprotein + AMP + Diphosphate (R12433, EC 6.3.1.20). Catalysed by lipoate---protein ligase: PpBr36_06423.
* Dihydrolipoate => Dihydrolipoyl-AMP. ATP + Dihydrolipoate <=> Dihydrolipoyl-AMP + Diphosphate (R12434). Catalysed by lipoate---protein ligase: PpBr36_06423.
* (R)-Lipoate => Enzyme N6-(lipoyl)lysine. ATP + (R)-Lipoate + Lipoyl-carrier protein E2 <=> Enzyme N6-(lipoyl)lysine + AMP + Diphosphate (R12449, EC 6.3.1.20). Catalysed by lipoate---protein ligase: PpBr36_06423.

## Other genes on the map
* PpBr36_03227: hypothetical protein [K02437]

## Modules complete in this genome
* Lipoic acid biosynthesis, eukaryotes, octanoyl-ACP => dihydrolipoyl-H (M00882)
